Pathway: Galactose metabolism - Paraglaciecola sp. T6c
KEGG pathway pat00052
Organism: Paraglaciecola sp. T6c (Prokaryotes > Bacteria > other Gammaproteobacteria > Paraglaciecola)
Genes are placed on KEGG's reference pathway by orthology. The organism may not use every step.
Class: Metabolism > Carbohydrate metabolism

Galactose degradation, Leloir pathway, galactose => alpha-D-glucose-1P (module M00632, complete in this genome)
1) D-Galactose <=> alpha-D-Galactose (R10619, EC 5.1.3.3). Catalysed by aldose 1-epimerase: Patl_2682, Patl_3534.
2) alpha-D-Galactose => alpha-D-Galactose 1-phosphate. ATP + alpha-D-Galactose <=> ADP + alpha-D-Galactose 1-phosphate (R01092, EC 2.7.1.6). Catalysed by galactokinase: Patl_0647.
3) alpha-D-Galactose 1-phosphate + UDP-glucose <=> UDP-alpha-D-galactose + D-Glucose 1-phosphate. UDP-glucose + alpha-D-Galactose 1-phosphate <=> D-Glucose 1-phosphate + UDP-alpha-D-galactose (R00955, EC 2.7.7.12). Catalysed by UDPglucose--hexose-1-phosphate uridylyltransferase: Patl_0648.
4) UDP-alpha-D-galactose <=> UDP-glucose. UDP-glucose <=> UDP-alpha-D-galactose (R00291, EC 5.1.3.2). Catalysed by UDP-glucose 4-epimerase: Patl_3246.

Galactonate degradation, De Ley-Doudoroff pathway, galactonate => glycerate-3P (module M00552, complete in this genome)
1) D-Galactonate => 2-Dehydro-3-deoxy-D-galactonate. D-Galactonate <=> 2-Dehydro-3-deoxy-D-galactonate + H2O (R03033, EC 4.2.1.6). Catalysed by galactonate dehydratase: Patl_2646.
2) 2-Dehydro-3-deoxy-D-galactonate => 2-Dehydro-3-deoxy-6-phospho-D-galactonate. ATP + 2-Dehydro-3-deoxy-D-galactonate <=> ADP + 2-Dehydro-3-deoxy-6-phospho-D-galactonate (R03387, EC 2.7.1.58). Catalysed by 2-dehydro-3-deoxygalactonokinase: Patl_0898, Patl_3530.
3) 2-Dehydro-3-deoxy-6-phospho-D-galactonate => D-Glyceraldehyde 3-phosphate. 2-Dehydro-3-deoxy-6-phospho-D-galactonate <=> Pyruvate + D-Glyceraldehyde 3-phosphate (R01064, EC 4.1.2.21). Catalysed by 2-dehydro-3-deoxyphosphogalactonate aldolase: Patl_0899.
4) D-Glyceraldehyde 3-phosphate => 3-Phospho-D-glyceroyl phosphate. D-Glyceraldehyde 3-phosphate + Orthophosphate + NAD+ <=> 3-Phospho-D-glyceroyl phosphate + NADH + H+ (R01061, EC 1.2.1.12). Catalysed by glyceraldehyde 3-phosphate dehydrogenase (phosphorylating): Patl_1634, Patl_1640, Patl_2596.
5) 3-Phospho-D-glyceroyl phosphate => 3-Phospho-D-glycerate. ATP + 3-Phospho-D-glycerate <=> ADP + 3-Phospho-D-glyceroyl phosphate (R01512, EC 2.7.2.3). Catalysed by phosphoglycerate kinase: Patl_3328.

Further reactions
UDP-alpha-D-galactose <=> UDP-alpha-D-galactofuranose (R00505, EC 5.4.99.9). Catalysed by UDP-galactopyranose mutase: Patl_3069.
D-Tagatose 6-phosphate <=> D-Tagatose 1,6-bisphosphate. D-Tagatose 6-phosphate + ATP <=> D-Tagatose 1,6-bisphosphate + ADP (R03236, EC 2.7.1.11). Catalysed by 6-phosphofructokinase 1: Patl_2592; ATP-dependent phosphofructokinase / diphosphate-dependent phosphofructokinase: Patl_2087.
D-Tagatose 6-phosphate <=> D-Tagatose 1,6-bisphosphate. CTP + D-Tagatose 6-phosphate <=> CDP + D-Tagatose 1,6-bisphosphate (R03237, EC 2.7.1.11). Catalysed by 6-phosphofructokinase 1: Patl_2592.
D-Tagatose 6-phosphate <=> D-Tagatose 1,6-bisphosphate. UTP + D-Tagatose 6-phosphate <=> UDP + D-Tagatose 1,6-bisphosphate (R03238, EC 2.7.1.11). Catalysed by 6-phosphofructokinase 1: Patl_2592.
D-Tagatose 6-phosphate <=> D-Tagatose 1,6-bisphosphate. ITP + D-Tagatose 6-phosphate <=> IDP + D-Tagatose 1,6-bisphosphate (R03239, EC 2.7.1.11). Catalysed by 6-phosphofructokinase 1: Patl_2592.
Lactose => alpha-D-Glucose + D-Galactose. Lactose + H2O <=> alpha-D-Glucose + D-Galactose (R01678, EC 3.2.1.23). Catalysed by beta-galactosidase: Patl_0804, Patl_0821, Patl_0832, Patl_4065.
alpha-D-Glucose <=> alpha-D-Glucose 6-phosphate. ATP + alpha-D-Glucose <=> ADP + alpha-D-Glucose 6-phosphate (R01786, EC 2.7.1.2). Catalysed by glucokinase: Patl_0973.
Galactan => D-Galactose. Galactan + H2O <=> D-Galactose + Galactan (R01105, EC 3.2.1.23). Catalysed by beta-galactosidase: Patl_0804, Patl_0821, Patl_0832, Patl_4065; beta-galactosidase: Patl_2144.
alpha-D-Galactosyl-(1->3)-1D-myo-inositol <=> D-Galactose + myo-Inositol. alpha-D-Galactosyl-(1->3)-1D-myo-inositol + H2O <=> myo-Inositol + D-Galactose (R01194, EC 3.2.1.22). Catalysed by alpha-galactosidase: Patl_3687.
Raffinose => Sucrose. Raffinose + H2O <=> D-Galactose + Sucrose (R01103, EC 3.2.1.22). Catalysed by alpha-galactosidase: Patl_3687.
Melibiose => D-Galactose + D-Glucose. Melibiose + H2O <=> D-Galactose + D-Glucose (R01101, EC 3.2.1.22). Catalysed by alpha-galactosidase: Patl_3687.
Stachyose => D-Galactose + Raffinose. Stachyose + H2O <=> Raffinose + D-Galactose (R03634, EC 3.2.1.22). Catalysed by alpha-galactosidase: Patl_3687.
D-Gal alpha 1->6D-Gal alpha 1->6D-Glucose => Melibiose + D-Galactose. D-Gal alpha 1->6D-Gal alpha 1->6D-Glucose + H2O <=> D-Galactose + Melibiose (R05549, EC 3.2.1.22). Catalysed by alpha-galactosidase: Patl_3687.
D-Glucose 1-phosphate <=> UDP-glucose. UTP + D-Glucose 1-phosphate <=> Diphosphate + UDP-glucose (R00289, EC 2.7.7.9). Catalysed by UTP--glucose-1-phosphate uridylyltransferase: Patl_3199.
D-Glucose 1-phosphate <=> alpha-D-Glucose 6-phosphate (R00959, EC 5.4.2.2). Catalysed by phosphoglucomutase: Patl_2198.
3-beta-D-Galactosyl-sn-glycerol <=> Glycerol + D-Galactose. 3-beta-D-Galactosyl-sn-glycerol + H2O <=> D-Galactose + Glycerol (R01104, EC 3.2.1.22). Catalysed by alpha-galactosidase: Patl_3687.
Epimelibiose <=> D-Mannose + D-Galactose. Epimelibiose + H2O <=> D-Mannose + D-Galactose (R01329, EC 3.2.1.22). Catalysed by alpha-galactosidase: Patl_3687.
Melibiitol <=> D-Sorbitol + D-Galactose. Melibiitol + H2O <=> D-Sorbitol + D-Galactose (R02926, EC 3.2.1.22). Catalysed by alpha-galactosidase: Patl_3687.

Compounds on the reference map, across all species
UDP-glucose; D-Glucose; UDP-alpha-D-galactose; D-Fructose 6-phosphate; Sucrose; D-Fructose; D-Glucose 1-phosphate; Glycerone phosphate; Glycerol; D-Glyceraldehyde 3-phosphate; D-Galactose; myo-Inositol; D-Mannose; Lactose; alpha-D-Glucose; alpha-D-Galactose 1-phosphate; Raffinose; D-Glyceraldehyde; alpha-D-Glucose 6-phosphate; D-Sorbitol; D-Tagatose; D-Galactonate; alpha-D-Galactose; D-Tagatose 6-phosphate; D-Galactose 6-phosphate; N-Acetyl-D-galactosamine; 2-Dehydro-3-deoxy-D-galactonate; alpha-D-Galactosyl-(1->3)-1D-myo-inositol; 2-Dehydro-3-deoxy-6-phospho-D-galactonate; Stachyose; Galactitol; D-Galactosamine; D-Galactono-1,5-lactone; D-Galactono-1,4-lactone; UDP-alpha-D-galactofuranose; D-Tagatose 1,6-bisphosphate; Lactose 6'-phosphate; Melibiitol; Epimelibiose; 3-beta-D-Galactosyl-sn-glycerol; Melibiose; D-Gal alpha 1->6D-Gal alpha 1->6D-Glucose; Galactan; Galactitol 1-phosphate; N-Acetyl-D-galactosamine 6-phosphate; D-Galactosamine 6-phosphate

Modules complete in this genome
Galactonate degradation, De Ley-Doudoroff pathway, galactonate => glycerate-3P (M00552)
Galactose degradation, Leloir pathway, galactose => alpha-D-glucose-1P (M00632)
UDP-Gal biosynthesis, Gal => UDP-Gal (M00554)
UDP-Galf biosynthesis, UDP-Glc => UDP-Galf (M01004)

Related pathways
Glycolysis / Gluconeogenesis; Pentose phosphate pathway; Pentose and glucuronate interconversions; Fructose and mannose metabolism; Amino sugar and nucleotide sugar metabolism
